Organism: Triticum dicoccoides
Source: MapMan bin assignment (PLAZA 5.0)

Genes assigned to this bin (2):
- LOC119286883 (NADH dehydrogenase [ubiquinone] iron-sulfur protein 1, mitochondrial-like)
- LOC119292467 (NADH dehydrogenase [ubiquinone] iron-sulfur protein 1, mitochondrial-like)

MapMan bin: Cellular respiration > oxidative phosphorylation > NADH dehydrogenase complex > module N (electron input) > component NQO3
Identifier: 2.4.1.1.3
Parent bin: Cellular respiration > oxidative phosphorylation > NADH dehydrogenase complex > module N (electron input)
